Organism: Arabidopsis thaliana
Source: PlantRegMap
Method: promoter motif matches that lie in conserved elements or pass the FunTFBS conservation filter

Targets with a functional binding site (FunTFBS) (18):
GH9A3, PAB6, AT5G17190, AT4G14200, DND1, AT4G28140, AT3G56880, AT3G19274, MSL5, AT5G01732, CLE40, ASPG1, AT1G76210, GDU1, 5PTASE13, AT4G05095, CRK33, SPPL4

Targets with a motif in a conserved element (102):
AGL66, AGL8, AP1, APG1, APL3, ARF8, AT1G01500, AT1G20040, AT1G27060, AT1G30475, AT1G47497, AT1G52930, AT1G56320, AT1G62780, AT1G68570, AT1G74780, AT1G77270, AT1G77800, AT2G12290, AT2G22320, AT2G24440, AT2G27680, AT2G28680, AT2G35450, AT2G35460,
AT2G41231, AT2G41550, AT2G42320, AT2G45161, AT3G02890, AT3G04500, AT3G05270, AT3G10610, AT3G15604, AT3G20220, AT3G25210, AT3G27900, AT3G47180, AT3G48380, AT3G50690, AT3G56330, AT3G57460, AT3G57780, AT4G02940, AT4G10650, AT4G30540, AT4G33945, AT4G36090, AT4G39040, AT5G04840,
AT5G11810, AT5G18850, AT5G28400, AT5G47070, AT5G48650, AT5G49920, AT5G52990, AT5G62200, AT5G62900, AT5G67350, ATMG00630, AtSPO22, BBM, CAMBP25, CKX3, CLE26, CYCD3;2, CYP707A2, EMB1135, ERF2, EXO70H3, EXPA6, EXPA7, FIP2, GAF1,
GG1, GOS12, GRP16, HAM1, KCS19, MDH, MEF19, MTM2, MYB72, ORC6, PBRP, PIRL8, PKS4, POR C, RBP47C, RBP47C', RL3, RLM1, rpl16, SECE1, SPL9, STN7, SYN2, SYTB, TGH,
TT2, WRKY31

Regulon: SPL15 targets
Transcription factor gene: AT3G57920
Family: SBP
Product: squamosa promoter binding protein-like 15
